Organism: Punctularia strigosozonata HHB-11173 SS5. Proteins placed by automatic annotation (unreviewed entries).

Sub-pathway: pyruvate from D-glyceraldehyde 3-phosphate
Step 1 of 5: glyceraldehyde-3-phosphate dehydrogenase (phosphorylating) (EC 1.2.1.12); glyceraldehyde-3-phosphate dehydrogenase (NAD(P)(+)) (phosphorylating) (EC 1.2.1.59). Genes: PUNSTDRAFT_47090 (R7S4Z4)
  D-glyceraldehyde 3-phosphate + phosphate + NAD(+) = (2R)-3-phospho-glyceroyl phosphate + NADH + H(+) [RHEA:10300]
Step 3 of 5: phosphoglycerate mutase (2,3-diphosphoglycerate-dependent) (EC 5.4.2.11); phosphoglycerate mutase (2,3-diphosphoglycerate-independent) (EC 5.4.2.12). Genes: PUNSTDRAFT_76057 (R7S2Z3)
  (2R)-2-phosphoglycerate = (2R)-3-phosphoglycerate [RHEA:15901]

Pathway: glycolysis (carbohydrate degradation) in Punctularia strigosozonata HHB-11173 SS5.
